# Valine, leucine and isoleucine degradation - Phaeobacter bryozoorum
KEGG pathway pbrz00280
Organism: Phaeobacter bryozoorum (Prokaryotes > Bacteria > Alphaproteobacteria > Phaeobacter)
Derived from the reference map by orthology, which does not show that the pathway is active here.
Only part of this genome's gene assignments is listed here.
Class: Metabolism > Amino acid metabolism

Reactions:
* Enzyme N6-(dihydrolipoyl)lysine => Enzyme N6-(lipoyl)lysine. Enzyme N6-(dihydrolipoyl)lysine + NAD+ <=> Enzyme N6-(lipoyl)lysine + NADH + H+ (R07618, EC 1.8.1.4). Catalysed by dihydrolipoyl dehydrogenase: lpdA (ACEQPH_09710), lpdA (ACEQPH_16695).
* (R)-Methylmalonyl-CoA <=> Succinyl-CoA (R00833, EC 5.4.99.2). Catalysed by methylmalonyl-CoA mutase: scpA (ACEQPH_08015).
